Lysine metabolism in Akkermansia muciniphila YL44
Subsystem of AGORA2 Akkermansia muciniphila YL44, a genome-scale metabolic model of Akkermansia muciniphila YL44, version 2.01. It holds 6 reactions and 4 genes.

1. L,L-diaminopimelate aminotransferase (26DAPLLAT), EC 2.6.1.83
   LL-2,6-Diaminoheptanedioate + 2-Oxoglutarate <=> L-glutamate + H2O + H+ + 2,3,4,5-Tetrahydrodipicolinate  (cytosol)
   Genes: Akkermansia_muciniphila_YL44__.RAST.CDS.368 or Akkermansia_muciniphila_YL44__.RAST.CDS.369

2. diaminopimelate epimerase (DAPE), EC 5.1.1.7
   LL-2,6-Diaminoheptanedioate <=> meso-2,6-Diaminoheptanedioate  (cytosol)
   Genes: Akkermansia_muciniphila_YL44__.RAST.CDS.1649

3. diaminopimelate decarboxylase (DAPDC), EC 4.1.1.20
   meso-2,6-Diaminoheptanedioate + H+ => CO2 + L-lysine  (cytosol)
   Genes: Akkermansia_muciniphila_YL44__.RAST.CDS.2434

4. dihydrodipicolinate synthase (DHDPS), EC 4.3.3.7
   L-Aspartate 4-semialdehyde + Pyruvate => 2,3-Dihydrodipicolinate + 2 H2O + H+  (cytosol)

5. dihydrodipicolinate reductase (NADPH) (DHDPRy), EC 1.3.1.26
   2,3-Dihydrodipicolinate + H+ + NADPH => NADP+ + 2,3,4,5-Tetrahydrodipicolinate  (cytosol)

6. L-2-Amino-6-oxopimelate conversion to 2,3,4,5-Tetrahydrodipicolinate (spontaneous) (L2A6ODs)
   L-2-Amino-6-oxopimelate => H2O + H+ + 2,3,4,5-Tetrahydrodipicolinate  (cytosol)

Genes: Akkermansia_muciniphila_YL44__.RAST.CDS.368, Akkermansia_muciniphila_YL44__.RAST.CDS.369, Akkermansia_muciniphila_YL44__.RAST.CDS.2434, Akkermansia_muciniphila_YL44__.RAST.CDS.1649